Teichoic acid biosynthesis - Terriglobus albidus
KEGG pathway talb00552
Organism: Terriglobus albidus (Prokaryotes > Bacteria > Acidobacteriota > Terriglobus)
Projected from a reference pathway through KEGG orthologs, so not all of it need apply to this organism.
Class: Metabolism > Glycan biosynthesis and metabolism

Teichoic acids (TAs) are a class of cell surface glycopolymers found in the cell wall of Gram-positive bacteria. They are anionic polymers consisting of glycerol phosphate (GroP) or ribitol phosphate (RboP) repeat units linked by phosphodiester bonds. There are two types of teichoic acids: wall teichoic acid (WTA), which is attached to peptidoglycan by a disaccharide linkage unit, and lipoteichoic acid (LTA), which is attached to the plasma membrane by the Glc-DAG anchor. The repat units of both WTA and LTA may further be modified by glycosyl residues and/or D-alanine esters, generating structural variations.

Reactions:
- di-trans,poly-cis-Undecaprenyl diphosphate => di-trans,poly-cis-Undecaprenyl phosphate. di-trans,poly-cis-Undecaprenyl diphosphate + H2O <=> di-trans,poly-cis-Undecaprenyl phosphate + Orthophosphate (R05627, EC 3.6.1.27). Catalysed by undecaprenyl-diphosphatase: FTW19_08675.
- N-Acetyl-alpha-D-glucosaminyl-diphospho-ditrans,octacis-undecaprenol + UDP-N-acetyl-D-mannosamine => N-Acetyl-beta-D-mannosaminyl-(1->4)-N-acetyl-alpha-D-glucosaminyl-diphospho-ditrans,octacis-undecaprenol. UDP-N-acetyl-D-mannosamine + N-Acetyl-alpha-D-glucosaminyl-diphospho-ditrans,octacis-undecaprenol <=> N-Acetyl-beta-D-mannosaminyl-(1->4)-N-acetyl-alpha-D-glucosaminyl-diphospho-ditrans,octacis-undecaprenol + UDP (R06129, EC 2.4.1.187). Catalysed by N-acetylglucosaminyldiphosphoundecaprenol N-acetyl-beta-D-mannosaminyltransferase: FTW19_15010.
